Adenosylcobalamin biosynthesis in Polycladomyces abyssicola

Class: Cofactor biosynthesis. Proteins placed by automatic annotation (unreviewed entries).

Sub-pathway: cob(II)yrinate a,c-diamide from sirohydrochlorin (anaerobic route)
Step 6 of 10: cobalt-precorrin-5B (C(1))-methyltransferase (EC 2.1.1.195). Genes: cbiD (JIR001_03000, A0A8D5UC44)
  Co-precorrin-5B + S-adenosyl-L-methionine = Co-precorrin-6A + S-adenosyl-L-homocysteine [RHEA:26285]
Step 10 of 10: cobyrinate a,c-diamide synthase (glutamine-hydrolyzing) (EC 6.3.5.11). Genes: cbiA (JIR001_03050, A0A8D5ZM57)
  cob(II)yrinate + 2 L-glutamine + 2 ATP + 2 H2O = cob(II)yrinate a,c diamide + 2 L-glutamate + 2 ADP + 2 phosphate + 2 H(+) [RHEA:26289]

Sub-pathway: adenosylcobalamin from cob(II)yrinate a,c-diamide
Step 2 of 7: corrinoid adenosyltransferase (EC 2.5.1.17). Genes: yvqK (JIR001_04250, A0A8D5ZM94)
  2 cob(II)yrinate a,c diamide + reduced [electron-transfer flavoprotein] + 2 ATP = 2 adenosylcob(III)yrinate a,c-diamide + 2 triphosphate + oxidized [electron-transfer flavoprotein] + 3 H(+) [RHEA:11528]
  2 cob(II)alamin + reduced [electron-transfer flavoprotein] + 2 ATP = 2 adenosylcob(III)alamin + 2 triphosphate + oxidized [electron-transfer flavoprotein] + 3 H(+) [RHEA:28671]
Step 5 of 7: adenosylcobinamide-phosphate guanylyltransferase (EC 2.7.7.62); adenosylcobinamide kinase (EC 2.7.1.156). Genes: JIR001_25060 (A0A8D5UHB0)
  adenosylcob(III)inamide phosphate + GTP + H(+) = adenosylcob(III)inamide-GDP + diphosphate [RHEA:22712]
  adenosylcob(III)inamide + GTP = adenosylcob(III)inamide phosphate + GDP + H(+) [RHEA:15765]
  adenosylcob(III)inamide + ATP = adenosylcob(III)inamide phosphate + ADP + H(+) [RHEA:15769]
Step 7 of 7: adenosylcobinamide-GDP ribazoletransferase (EC 2.7.8.26). Genes: cobS (JIR001_25050, A0A8D5UG19)
  alpha-ribazole + adenosylcob(III)inamide-GDP = adenosylcob(III)alamin + GMP + H(+) [RHEA:16049]
  alpha-ribazole 5'-phosphate + adenosylcob(III)inamide-GDP = adenosylcob(III)alamin 5'-phosphate + GMP + H(+) [RHEA:23560]

Not placed at a step:
Member: threonine-phosphate decarboxylase (EC 4.1.1.81). Genes: JIR001_25070 (A0A8D5ZLN8)
  O-phospho-L-threonine + H(+) = (R)-1-aminopropan-2-yl phosphate + CO2 [RHEA:11492]
Other members. Genes: cbiC (JIR001_02990, A0A8D5UBP5), cobQ (JIR001_03070, A0A8D5UCI7), cbiE (JIR001_03010, A0A8D5UD46), JIR001_02960 (A0A8D5UDY2), JIR001_02980 (A0A8D5UEE0), cbiB (JIR001_24990, A0A8D5UHT8), cbiL (JIR001_03020, A0A8D5ZJG4), cbiF (JIR001_03030, A0A8D5ZLD3)
